L-cysteine biosynthesis in Ladona fulva

Class: Amino-acid biosynthesis. Proteins placed by automatic annotation (unreviewed entries).

Other members. Genes: J437_LFUL001927 (A0A8K0K0G1)
